# Thyroid hormone signaling pathway - Symphalangus syndactylus (siamang)
KEGG pathway ssyn04919
Organism: Symphalangus syndactylus (siamang) (Eukaryotes > Animals > Mammals > Primates)
Derived from the reference map by orthology, which does not show that the pathway is active here.
Class: Organismal Systems > Endocrine system

## Interactions and regulation (reference wiring, genes placed by orthology)
Key: -> activation, -| inhibition, => induced expression, =| repressed expression, --- binding, -+- dissociation, ..> indirect effect, -/- lost interaction, ... state change.
Triiodothyronine -> the complex of ITGB3 + ITGAV
the complex of ITGB3 + ITGAV -> PLCB3 group (PLCB3, PLCB1, PLCB4, PLCB2, PLCD3, PLCD1, PLCD4, PLCE1, PLCG1, PLCG2, PLCZ1); HRAS/KRAS/NRAS (indirect effect)
HRAS/KRAS/NRAS -> RAF1
RAF1 -> MAP2K1/MAP2K2 (phosphorylation)
MAP2K1/MAP2K2 -> MAPK1/MAPK3 (phosphorylation)
MAPK1/MAPK3 -> STAT1; TP53; ESR1; THRB (phosphorylation)
MAPK1/MAPK3 -> ATP1A3 group (ATP1A3, ATP1A1, ATP1A2, ATP1B1, ATP1B2, ATP1B4, ATP1B3, FXYD2, 134734442 [ATP1A])
PLCB3 group -> D-myo-Inositol 1,4,5-trisphosphate; Diacylglycerol
Diacylglycerol -> PRKCA/PRKCB/PRKCG
PRKCA/PRKCB/PRKCG -> MAPK1/MAPK3 (indirect effect)
PRKCA/PRKCB/PRKCG -> SLC9A1 (phosphorylation)
3',5'-Cyclic AMP -> PRKACA/PRKACG/PRKACB
PRKACA/PRKACG/PRKACB -> MAP2K1/MAP2K2
the complex of NCOR1 + SIN3A + HDAC1/HDAC2/HDAC3 --- the complex of THRA/THRB + RXRA/RXRB/RXRG
Triiodothyronine --- THRA/THRB
Thyroxine -> the complex of ITGB3 + ITGAV
Calcium cation -> PRKCA/PRKCB/PRKCG
the complex of KAT2A/KAT2B/129474889 [PCAF] + NCOA1/NCOA2/NCOA3 + CREBBP/EP300 --- the complex of THRA/THRB + RXRA/RXRB/RXRG
the complex of MED12L group (MED12L, MED12, MED13L, MED13, MED14, MED16, MED17, MED24, MED27, MED30, 129492895 [MED27]) + MED1 + MED12L group --- the complex of THRA/THRB + RXRA/RXRB/RXRG
Triiodothyronine -> the complex of ITGB3 + ITGAV
the complex of ITGB3 + ITGAV -> SRC
SRC -> PIK3CD group (PIK3CD, PIK3CB, PIK3CA, PIK3R2, PIK3R1, PIK3R3) (phosphorylation)
PIK3CD group -> ATP1A3 group (indirect effect)
PIK3CD group -> Phosphatidylinositol-3,4,5-trisphosphate
PIK3CD group -> THRA
PIK3CD group => RCAN2; HIF1A (indirect effect)
Phosphatidylinositol-3,4,5-trisphosphate -> AKT3/AKT2/AKT1
AKT3/AKT2/AKT1 -> MDM2; TBC1D4; PFKFB2 (phosphorylation)
AKT3/AKT2/AKT1 -| GSK3B; TSC2; BAD; FOXO1; CASP9 (phosphorylation)
TSC2 -| RHEB
RHEB -> MTOR
GSK3B -| CTNNB1 (phosphorylation)
MDM2 -| TP53
HIF1A => SLC2A1; PFKL/PFKM/PFKP
THRB => CCND1; GATA4; RCAN1; HIF1A; MYC; 129489339 [MYH6_7]/129489340 [MYH6_7]; ATP2A2/ATP2A3/ATP2A1; WNT4; CTNNB1
Triiodothyronine --- THRB; THRA
THRB -> PIK3CD group
129462537 [PDPK1]/129462538 [PDPK1] -> AKT3/AKT2/AKT1
THRA => 129489339 [MYH6_7]/129489340 [MYH6_7]; ATP2A2/ATP2A3/ATP2A1; WNT4; CTNNB1; NOTCH1 group (NOTCH1, NOTCH2, NOTCH3, NOTCH4); BMP4
Thyroxine --- THRA
THRA -> ACTG1/ACTB

## Genes
WNT4 (129471882): wingless-type MMTV integration site family, member 4 [K00408]
PFKL (129483073): 6-phosphofructokinase 1 [K00850; EC 2.7.1.11]
PFKM (129491155): 6-phosphofructokinase 1 [K00850; EC 2.7.1.11]
PFKP (129491818): 6-phosphofructokinase 1 [K00850; EC 2.7.1.11]
PIK3CD (129472333): (RefSeq) phosphatidylinositol 4,5-bisphosphate 3-kinase catalytic subunit delta isoform isoform X3 [K00922; EC 2.7.1.153]
PIK3CB (129491246): (RefSeq) phosphatidylinositol 4,5-bisphosphate 3-kinase catalytic subunit beta isoform isoform X1 [K00922; EC 2.7.1.153]
PIK3CA (134733102): (RefSeq) phosphatidylinositol 4,5-bisphosphate 3-kinase catalytic subunit alpha isoform isoform X1 [K00922; EC 2.7.1.153]
PLCG1 (129474522): (RefSeq) 1-phosphatidylinositol 4,5-bisphosphate phosphodiesterase gamma-1 isoform X3 [K01116; EC 3.1.4.11]
FXYD2 (129479717): sodium/potassium-transporting ATPase subunit gamma (FXYD domain-containing ion transport regulator 2) [K01538]
ATP1A3 (129466498): sodium/potassium-transporting ATPase subunit alpha [K01539; EC 7.2.2.13]
ATP1A1 (134733840): sodium/potassium-transporting ATPase subunit alpha [K01539; EC 7.2.2.13]
134734442: sodium/potassium-transporting ATPase subunit alpha [K01539; EC 7.2.2.13]
ATP1A2 (134734443): sodium/potassium-transporting ATPase subunit alpha [K01539; EC 7.2.2.13]
ATP1B1 (129464978): sodium/potassium-transporting ATPase subunit beta [K01540]
ATP1B2 (129470102): sodium/potassium-transporting ATPase subunit beta [K01540]
ATP1B4 (129476082): sodium/potassium-transporting ATPase subunit beta [K01540]
ATP1B3 (129491209): sodium/potassium-transporting ATPase subunit beta [K01540]
DIO1 (129458913): type I thyroxine 5'-deiodinase [K01562; EC 1.21.99.4]
CTNNB1 (129484046): catenin beta 1 [K02105]
BAD (129460822): Bcl-2-antagonist of cell death [K02158]
NOTCH1 (129478677): Notch 1 [K02599]
PIK3R2 (129460949): (RefSeq) phosphatidylinositol 3-kinase regulatory subunit beta [K02649]
PIK3R1 (129467232): (RefSeq) phosphatidylinositol 3-kinase regulatory subunit alpha isoform X1 [K02649]
PIK3R3 (129469116): (RefSeq) phosphatidylinositol 3-kinase regulatory subunit gamma isoform X1 [K02649]
PRKCA (129462898): (RefSeq) protein kinase C alpha type isoform X1 [K02677; EC 2.7.11.13]
HRAS (129471483): (RefSeq) GTPase HRas isoform X2 [K02833]
GSK3B (129471539): glycogen synthase kinase 3 beta [K03083; EC 2.7.11.26]
PRKACA (129460390): protein kinase A [K04345; EC 2.7.11.11]
PRKACG (129490466): protein kinase A [K04345; EC 2.7.11.11]
PRKACB (134733693): protein kinase A [K04345; EC 2.7.11.11]
RAF1 (129471104): RAF proto-oncogene serine/threonine-protein kinase [K04366; EC 2.7.11.1]
MAP2K1 (129482364): mitogen-activated protein kinase kinase 1 [K04368; EC 2.7.12.2]
MAP2K2 (129466637): mitogen-activated protein kinase kinase 2 [K04369; EC 2.7.12.2]
MAPK1 (129467682): mitogen-activated protein kinase 1/3 [K04371; EC 2.7.11.24]
MAPK3 (129492526): mitogen-activated protein kinase 1/3 [K04371; EC 2.7.11.24]
MYC (129486811): Myc proto-oncogene protein [K04377]
CASP9 (129472509): caspase 9 [K04399; EC 3.4.22.62]
TP53 (129469721): tumor protein p53 [K04451]
AKT3 (129458783): RAC serine/threonine-protein kinase [K04456; EC 2.7.11.1]
AKT2 (129466472): RAC serine/threonine-protein kinase [K04456; EC 2.7.11.1]
AKT1 (129487386): RAC serine/threonine-protein kinase [K04456; EC 2.7.11.1]
CREBBP (129462673): E1A/CREB-binding protein [K04498; EC 2.3.1.48]
EP300 (129467881): E1A/CREB-binding protein [K04498; EC 2.3.1.48]
CCND1 (129478909): G1/S-specific cyclin-D1 [K04503]
NCOR1 (129470736): nuclear receptor co-repressor 1 [K04650]
BMP4 (129487872): bone morphogenetic protein 4 [K04662]
THRA (129470404): thyroid hormone receptor alpha [K05547]
ACTG1 (129461945): actin beta/gamma 1 [K05692]
ACTB (129489537): actin beta/gamma 1 [K05692]
SRC (129474246): (RefSeq) proto-oncogene tyrosine-protein kinase Src isoform X1 [K05704; EC 2.7.10.2]
SLC9A1 (129471865): solute carrier family 9 (sodium/hydrogen exchanger), member 1 [K05742]
ATP2A2 (129459542): P-type Ca2+ transporter type 2A [K05853; EC 7.2.2.10]
ATP2A3 (129470263): P-type Ca2+ transporter type 2A [K05853; EC 7.2.2.10]
ATP2A1 (129492877): P-type Ca2+ transporter type 2A [K05853; EC 7.2.2.10]
PLCD3 (129470189): (RefSeq) 1-phosphatidylinositol 4,5-bisphosphate phosphodiesterase delta-3 isoform X1 [K05857; EC 3.1.4.11]
PLCD1 (129484645): (RefSeq) 1-phosphatidylinositol 4,5-bisphosphate phosphodiesterase delta-1 isoform X1 [K05857; EC 3.1.4.11]
PLCD4 (129488423): (RefSeq) 1-phosphatidylinositol 4,5-bisphosphate phosphodiesterase delta-4 isoform X1 [K05857; EC 3.1.4.11]
PLCB3 (129460108): (RefSeq) 1-phosphatidylinositol 4,5-bisphosphate phosphodiesterase beta-3 isoform X1 [K05858; EC 3.1.4.11]
PLCB1 (129474256): (RefSeq) 1-phosphatidylinositol 4,5-bisphosphate phosphodiesterase beta-1 isoform X1 [K05858; EC 3.1.4.11]
PLCB4 (129474865): (RefSeq) 1-phosphatidylinositol 4,5-bisphosphate phosphodiesterase beta-4 isoform X1 [K05858; EC 3.1.4.11]
PLCB2 (129482631): (RefSeq) 1-phosphatidylinositol 4,5-bisphosphate phosphodiesterase beta-2 isoform X1 [K05858; EC 3.1.4.11]
PLCG2 (129493473): (RefSeq) 1-phosphatidylinositol 4,5-bisphosphate phosphodiesterase gamma-2 isoform X1 [K05859; EC 3.1.4.11]
PLCE1 (129468907): (RefSeq) 1-phosphatidylinositol 4,5-bisphosphate phosphodiesterase epsilon-1 isoform X2 [K05860; EC 3.1.4.11]
PLCZ1 (129481900): (RefSeq) 1-phosphatidylinositol 4,5-bisphosphate phosphodiesterase zeta-1 isoform X1 [K05861; EC 3.1.4.11]
KAT2A (129469971): histone acetyltransferase [K06062; EC 2.3.1.48]
129474889: histone acetyltransferase [K06062; EC 2.3.1.48]
KAT2B (129486384): histone acetyltransferase [K06062; EC 2.3.1.48]
HDAC1 (129469201): histone deacetylase 1/2 [K06067; EC 3.5.1.98]
HDAC2 (129472335): histone deacetylase 1/2 [K06067; EC 3.5.1.98]
129462537: 3-phosphoinositide-dependent protein kinase 1 isoform X2 [K06276; EC 2.7.11.1]
129462538: LOW QUALITY PROTEIN: putative 3-phosphoinositide-dependent protein kinase 2 [K06276; EC 2.7.11.1]
ITGAV (129488146): (RefSeq) integrin alpha-V isoform X1 [K06487]
ITGB3 (129470172): (RefSeq) integrin beta-3 [K06493]
MDM2 (129461020): (RefSeq) E3 ubiquitin-protein ligase Mdm2 isoform X2 [K06643; EC 2.3.2.27]
FOXO1 (129463496): forkhead box protein O1 [K07201]
MTOR (129472588): (RefSeq) serine\/threonine-protein kinase mTOR isoform X1 [K07203; EC 2.7.11.1]
TSC2 (129462810): tuberous sclerosis 2 [K07207]
RHEB (129485224): Ras homolog enriched in brain [K07208]
SLC2A1 (129469152): MFS transporter, SP family, solute carrier family 2 (facilitated glucose transporter), member 1 [K07299]
DIO3 (129487435): thyroxine 5-deiodinase [K07754; EC 1.21.99.3]
KRAS (129483245): (RefSeq) GTPase KRas [K07827]
NRAS (134734188): (RefSeq) GTPase NRas [K07828]
SLC16A10 (129472076): MFS transporter, MCT family, solute carrier family 16 (monocarboxylic acid transporters), member 10 [K08187]
HIF1A (129487795): hypoxia-inducible factor 1 alpha [K08268]
THRB (129486181): thyroid hormone receptor beta [K08362]
RXRA (129478705): retinoid X receptor alpha [K08524]
RXRB (129473007): retinoid X receptor beta [K08525]
RXRG (134733976): retinoid X receptor gamma [K08526]
ESR1 (129475457): estrogen receptor alpha [K08550]
SLCO1C1 (129483279): solute carrier organic anion transporter family, member 1C [K08747]
NCOA1 (129468384): nuclear receptor coactivator 1 [K09101; EC 2.3.1.48]
GATA4 (129487425): GATA-binding protein 4 [K09183]
STAT1 (129488190): signal transducer and activator of transcription 1 [K11220]
NCOA2 (129457596): nuclear receptor coactivator 2 [K11255]
NCOA3 (129474693): nuclear receptor coactivator 3 [K11256; EC 2.3.1.48]
HDAC3 (129486253): histone deacetylase 3 [K11404; EC 3.5.1.98]
SIN3A (129482226): paired amphipathic helix protein Sin3a [K11644]
MED17 (129484769): mediator of RNA polymerase II transcription subunit 17 [K15133]
MED30 (129486740): mediator of RNA polymerase II transcription subunit 30 [K15143]
MED1 (129470330): mediator of RNA polymerase II transcription subunit 1 [K15144]
MED14 (129475007): mediator of RNA polymerase II transcription subunit 14 [K15156]
MED16 (129465496): mediator of RNA polymerase II transcription subunit 16 [K15159]
MED12L (129466866): mediator of RNA polymerase II transcription subunit 12 [K15162]
MED12 (129475580): mediator of RNA polymerase II transcription subunit 12 [K15162]
MED13L (129459668): mediator of RNA polymerase II transcription subunit 13 [K15164]
MED13 (129469758): mediator of RNA polymerase II transcription subunit 13 [K15164]
MED24 (129470397): mediator of RNA polymerase II transcription subunit 24 [K15167]
MED27 (129478755): mediator of RNA polymerase II transcription subunit 27 [K15170]
129492895: mediator of RNA polymerase II transcription subunit 27 [K15170]
129489339: myosin heavy chain 6/7 [K17751]
129489340: myosin heavy chain 6/7 [K17751]
RCAN1 (129482963): (RefSeq) calcipressin-1 isoform X1 [K17901]
TBC1D4 (129463480): (RefSeq) TBC1 domain family member 4 isoform X1 [K17902]
RCAN2 (129473627): calcipressin-2 [K17903]
DIO2 (129487599): type II thyroxine 5'-deiodinase [K17904; EC 1.21.99.4]
PFKFB2 (129458491): 6-phosphofructo-2-kinase / fructose-2,6-biphosphatase 2 [K19029; EC 2.7.1.105, 3.1.3.46]
PRKCB (129457513): classical protein kinase C beta type [K19662; EC 2.7.11.13]
PRKCG (129460671): classical protein kinase C gamma type [K19663; EC 2.7.11.13]
NOTCH2 (134734189): Notch 2 [K20994]
NOTCH3 (129459160): Notch 3 [K20995]
NOTCH4 (129473799): Notch 4 [K20996]
